# RNA biosynthesis > transcriptional regulation > transcription factor (SBP)

Organism: Salvia bowleyana
Source: MapMan bin assignment (PLAZA 5.0)

Genes assigned to this bin (19):
SalBow8G4315 SalBow7G2874 SalBow2G0150 SalBow6G4894 SalBow6G4425 SalBow8G2583 SalBow5G0421 SalBow2G1993 SalBow1G8486 SalBow8G4825 SalBow7G0640 SalBow1G0450 SalBow2G2739 SalBow7G1406 SalBow2G1116 SalBow8G0617 SalBow7G3511 SalBow6G7168 SalBow1G8721

Identifier: 15.5.18
Parent bin: RNA biosynthesis > transcriptional regulation
